Fatty acid metabolism in Lutzomyia longipalpis

Class: Lipid metabolism. Proteins placed by automatic annotation (unreviewed entries).

Other members. Genes: LLOJ006320 (A0A1B0CNJ8)
